Organism: Streptococcus pneumoniae Taiwan19F-14
Source: SPNE487213Cyc 17.0 (computationally predicted pathway/genome database)

Reactions in order:
1. GTP + hydroxyl radical => 8-oxo-GTP + H+ (spontaneous)
2. 8-oxo-GTP + H2O => H+ + 8-oxo-GMP + diphosphate (EC 3.6.1)
   no enzyme is linked to this step in the database
3. dGTP + hydroxyl radical => 8-oxo-dGTP + H+ (spontaneous)
4. 8-oxo-dGTP + H2O => H+ + 8-oxo-dGMP + diphosphate (EC 3.6.1.55)
   enzyme: mutator MutT protein, 8-oxo-dGTPase, encoded by SPT_1193; located in cytoplasm
   enzyme: 7,8-dihydro-8-oxoguanine-triphosphatase, encoded by SPT_1710; located in unknown space

Genes (2): SPT_1193, SPT_1710

The pathway described above is: oxidized GTP and dGTP detoxification

Identifier: PWY-6502
Synonyms: 8-oxo-(d)GTP detoxification; oxidized guanosine triphosphate and deoxyguanosine triphosphate detoxification; 8-oxo-7,8-dihydro-guanosine-triphosphate and 8-oxo-7,8-dihydro-deoxyguanosine-triphosphate
Pathway class: Metabolic Clusters; Detoxification
Linked pathways: GTP -> guanosine nucleotides de novo biosynthesis; dGTP -> guanosine nucleotides de novo biosynthesis
Evidence: computational
